Pathway: Protein export - Rufibacter sp. DG15C
KEGG pathway rud03060
Organism: Rufibacter sp. DG15C (Prokaryotes > Bacteria > Bacteroidota > Rufibacter)
The steps and any description are KEGG's general ones. This genome's genes are matched to them by orthology.
Class: Genetic Information Processing > Folding, sorting and degradation

The protein export is the active transport of proteins from the cytoplasm to the exterior of the cell, or to the periplasmic compartment in Gram-negative bacteria. The sec dependent pathway is the general protein export system that transports newly synthesized proteins into or across the cell membrane. The translocation channel is formed from a conserved trimeric membrane protein complex, called the Sec61/SecY complex. The twin-arginine translocation (Tat) pathway is another protein transport system that transports folded proteins in bacteria, archaea, and chloroplasts. Many Tat systems comprise three functionally different membrane proteins, TatA, TatB, and TatC, but TatA and TatE seem to have overlapping functions, with TatA having by far the more important role.

## Genes
TH61_09685: preprotein translocase subunit SecY [K03076]
TH61_09520: preprotein translocase [K03073]
TH61_15365: preprotein translocase subunit SecG [K03075]
TH61_11020: preprotein translocase subunit SecD [K12257]
TH61_07105: preprotein translocase subunit YajC [K03210]
TH61_13970: membrane protein [K03217]
secA (TH61_09830): preprotein translocase subunit SecA [K03070; EC 7.4.2.8]
TH61_13645: signal recognition particle [K03106; EC 3.6.5.4]
TH61_08260: cell division protein FtsY [K03110]
TH61_03885: hypothetical protein [K03116]
TH61_05890: preprotein translocase subunit TatC [K03118]
TH61_12075: aminodeoxychorismate synthase [K03100; EC 3.4.21.89]
TH61_13940: aminodeoxychorismate synthase [K03100; EC 3.4.21.89]
TH61_06445: signal peptidase [K03101; EC 3.4.23.36]
